Organism: Flavobacterium defluvii. Proteins placed by automatic annotation (unreviewed entries).

Sub-pathway: 1,4-dihydroxy-2-naphthoate from chorismate
Step 2 of 7: 2-succinyl-5-enolpyruvyl-6-hydroxy-3-cyclohexene-1-carboxylic-acid synthase (EC 2.2.1.9). Genes: menD (SAMN05443663_108180, A0A1M5TX29)
  isochorismate + 2-oxoglutarate + H(+) = 5-enolpyruvoyl-6-hydroxy-2-succinyl-cyclohex-3-ene-1-carboxylate + CO2 [RHEA:25593]
Step 6 of 7: 1,4-dihydroxy-2-naphthoyl-CoA synthase (EC 4.1.3.36). Genes: menB (SAMN05443663_108177, A0A1M5TXJ1)
  2-succinylbenzoyl-CoA + H(+) = 1,4-dihydroxy-2-naphthoyl-CoA + H2O [RHEA:26562]

Pathway: 1,4-dihydroxy-2-naphthoate biosynthesis (quinol/quinone metabolism) in Flavobacterium defluvii.
